Nucleotide metabolism > pyrimidines > catabolism > pseudouridine catabolic pathway
Zoysia japonica ssp. nagirizaki, MapMan bin assignment (PLAZA 5.0)

Identifier: 6.2.4.7
Parent bin: Nucleotide metabolism > pyrimidines > catabolism
Child terms with annotated genes: Nucleotide metabolism > pyrimidines > catabolism > pseudouridine catabolic pathway > pseudouridine kinase (PUKI) (1); Nucleotide metabolism > pyrimidines > catabolism > pseudouridine catabolic pathway > pseudouridine monophosphate glycosylase (PUMY) (1)

Nucleotide metabolism > pyrimidines > catabolism > pseudouridine catabolic pathway > pseudouridine kinase (PUKI) (1):
- Zjn_sc00012.1.g02060.1.sm.mkhc

Nucleotide metabolism > pyrimidines > catabolism > pseudouridine catabolic pathway > pseudouridine monophosphate glycosylase (PUMY) (1):
- Zjn_sc00014.1.g10540.1.am.mkhc
